# Coronavirus disease - COVID-19 - Mus musculus (house mouse)
KEGG pathway mmu05171
Organism: Mus musculus (house mouse) (Eukaryotes > Animals > Mammals > Rodents)
Class: Human Diseases > Infectious disease: viral

Coronavirus disease of 2019 (COVID-19) is a highly contagious respiratory infection that is caused by the severe acute respiratory syndrome coronavirus 2 (SARS-CoV-2). SARS-CoV-2 infects alveolar epithelial cells [mainly alveolar epithelial type 2 (AEC2) cells] through the angiotensin-converting enzyme 2 (ACE2) receptor. Upon the occupancy of ACE2 by SARS-CoV-2, the increased serum level of free Angiotensin II (Ang II) due to a reduction of ACE2-mediated degradation promotes activation of the NF-kappa B pathway via Ang II type 1 receptor (AT1R), followed by  interleukin-6 (IL-6) production. SARS-CoV-2 also activates the innate immune system; macrophage stimulation triggers the overproduction of pro-inflammatory cytokines, including IL-6, and the "cytokine storm", which results in systemic inflammatory response syndrome and multiple organ failure. The combined effects of complement activation, dysregulated neutrophilia, endothelial injury, and hypercoagulability appear to be intertwined to drive the severe features of COVID-19.

Interactions and regulation:
  Key: -> activation, -| inhibition, => induced expression, =| repressed expression, --- binding, -+- dissociation, ..> indirect effect, -/- lost interaction, ... state change.
  Angiotensin I -> Angiotensin II
  Angiotensin II -> Agtr1a/Agtr1b
  Ace2 -/- Angiotensin (1-7)
  Angiotensin (1-7) -/- Mas1
  Cybb -> Superoxide/Hydrogen peroxide
  Superoxide/Hydrogen peroxide -> Nfkb1/Rela
  Nfkb1/Rela => Tnf; Il6; Il1b; Il12a/Il12b; Mmp3; Mmp1a/Mmp1b; Ccl12/Ccl2
  Tnf -> Tnfrsf1a
  Tnfrsf1a -> Nfkbia/Nfkbib (indirect effect)
  Hbegf -> Egfr
  Adam17 -> Tnf; Hbegf; Il6ra
  RNA -/- the complex of Gm15501 group (Gm15501, Gm15483, Rps27rt, Gm21571, Gm5928, Gm45855, Gm50601, Gm20620, Gm46494, Gm46546, Gm14577, Gm12643, Gm6139, Gm6272, Gm44803, Gm10420, Fau, Rpsa, Rps2, Rps12, Rps14, Rps15, Rps16, Rps17, Rps18, Rps19, Rps24, Rps29, Rps3a1, Rps4x, Rps5, Rps6, Rps7, Rps8, Gm4796, Gm4832, Gm4925, Gm4963, Rps15a, Rps3, Rps11, Rps26, Gm5215, Rps28, Rps27, Gm6988, Rps23, Rps21, Gm8618, Gm9372, Rps10, Rps20, Rps27l, Rps13, Rps25, Rps9, Rps27a, Rps12-ps18, Rps15a-ps5, 118568281 [RP-S24e], Rps12-ps11, Rps12-ps16, Rps12-ps12, Rps12-ps15, Rps12-ps13, Rps12-ps14, Rps12-ps10, Rps12-ps24) + Gm11810 group (Gm11810, Gm10029, Gm10224, Rpl37rt, Gm10913, Rpl5, Gm5116, Gm13149, Gm8062, Gm5329, Gm12770, Gm29627, Gm15067, Gm6003, Gm15793, Gm39147, Gm17415, Gm46142, Gm8112, Gm11703, Gm12712, Gm46415, Gm5451, Gm46442, Gm5459, Gm5218, Gm17669, Gm13653, Gm11686, Gm14279, Gm14439, Gm13981, Gm15682, Gm43247, Rpl10, Rpl31, Gm8940, Gm53232, Gm13194, Rplp0, Gm53596, Gm57817, Rpl10a, Rpl18, Rpl19, Rpl21, Rpl22, Rpl26, Rpl27, Rpl28, Rpl29, Rpl30, Rpl32, Rpl37a, Rpl36a, Rpl6, Rpl7, Rpl9, Rpl13a, Uba52, Rsl24d1, Rpl10l, Rpl27a, Rpl23a, Rpl12, Rpl8, Rpl13, Gm5058, Rpl7a, Rpl3, Rpl17, Rpl6l, Gm5445, Gm5528, Gm12816, Rpl36, Rplp1, Rpl35a, Gm6109, Rpl32l, Gm6570, Rpl23, Rpl3l, Rpl15, Rpl36al, Rpl35, Gm7429, Gm8137, Gm8158, Gm13144, Gm8264, Gm8290, Gm9156, Gm12508, Rpl11, Rpl14, Rplp2, Rpl39, Rpl37, Rpl38, Rpl4, Rpl41, Rpl22l1, Rpl39l, Rpl24, Rpl34, Rpl18a, Rpl13-ps6, Rpl17-ps8, Rpl27a-ps4, 118567485 [RP-L23Ae], 118568354 [RP-L17e], 118568368 [RP-L24e], 118568567 [RP-L13e], 118568637 [RP-L13e], Rpl34-ps1, Rpl31-ps12)
  Il6 -> Il6ra
  Il6ra -> Il6st
  Il6st -> Jak1
  Jak1 -> Stat3
  Stat3 -> Nfkb1/Rela
  Il6 -> the complex of Il6ra + Il6st
  the complex of Il6ra + Il6st -> Jak1
  Fcgr3 -> Syk
  Fcgr3 -> Mapk11 group (Mapk11, Mapk1, Mapk13, Mapk14, Mapk3, Mapk12) (indirect effect)
  Syk -> Pik3ca group (Pik3ca, Pik3cd, Pik3r1, Pik3r2, Pik3r3, Pik3cb); Plcg1/Plcg2
  Plcg1/Plcg2 -> Diacylglycerol
  Diacylglycerol -> Prkca/Prkcb/Prkcg
  Tlr4/Tlr2 -> Myd88
  Myd88 -> Irak1/Irak4
  Irak1/Irak4 -> Traf6
  Traf6 -> the complex of Map3k7 + Tab2
  Tlr7/Tlr8 -> Irak1/Irak4
  Tlr3 -> Traf3
  Traf3 -> the complex of Ikbke + Tbk1
  the complex of Ikbke + Tbk1 -> Irf3 (phosphorylation)
  Irf3 => Ifna1 group (Ifna1, Ifna11, Ifna2, Ifna4, Ifna5, Ifna6, Ifna7, Ifna9, Ifnab, Ifna13, Ifna16, Ifna15, Ifna12, Ifna14); Ifnb1
  Map3k7 -> Mapk10/Mapk8/Mapk9 (indirect effect)
  Map3k7 -> Chuk/Ikbkb/Ikbkg (phosphorylation)
  Mapk10/Mapk8/Mapk9 -> Fos/Jun (phosphorylation)
  Chuk/Ikbkb/Ikbkg phosphorylates Nfkbia/Nfkbib
  Nfkb1/Rela => Nlrp3
  Isg15 --- Ifih1
  Ifih1 -> Mavs
  Mavs -> Traf3
  Rigi -> Mavs
  Casp1 -> Il1b
  Isg15 --- Irf3
  Cgas -> Cyclic GMP-AMP
  Cyclic GMP-AMP -> Sting1
  Sting1 --- Tbk1
  Tbk1 -> Irf3
  Ifnar1/Ifnar2 --- Jak1/Tyk2
  Jak1/Tyk2 -> Stat1; Stat2 (phosphorylation)
  Stat2 --- Irf9
  Irf9 => Adar; Oas1g group (Oas1g, Oas1b, Oas3, Oas2, Oas1a); Mx1/Mx2; Eif2ak2
  Stat1 --- Irf9
  C1qa group (C1qa, C1qb, C1qc, C1s2, C1s1, C1ra, C1rb) -> C2; C4b/C4a
  Cfb -> C3
  C3 -> C3ar1
  Hc -> C7 group (C7, C8b, C6, C9, Hc, C8a, C8g); C5ar1
  C5ar1 -> Selp; Vwf (indirect effect)
  C8b group (C7, C8b, C6, C9, C8a, C8g) -> C7 group
  Mbl1/Mbl2 -> Masp1/Masp2
  Masp1/Masp2 -> Masp1; F2
  Masp1 -> Cfd
  Cfd -> C3
  F2 -> F13b/F13a1

Genes:
  Isg15 (100038882): ubiquitin-like protein ISG15 [K12159]
  Rps12-ps18 (100038969): 40S ribosomal protein S12-like [K02951]
  Gm11810 (100039478): 60S ribosomal protein L35a-like [K02917]
  Gm10029 (100039532): 60S ribosomal protein L35a-like [K02917]
  Gm15501 (100040298): ribosomal protein S8-like [K02995]
  Rpl13-ps6 (100040416): 60S ribosomal protein L13-like [K02873]
  Rps15a-ps5 (100042335): 40S ribosomal protein S15a-like [K02957]
  Gm15483 (100043695): 40S ribosomal protein S13-like [K02953]
  Gm10224 (100043805): 60S ribosomal protein L15-like [K02877]
  Rps27rt (100043813): ribosomal protein S27-like [K02978]
  Rpl37rt (100502825): large ribosomal subunit protein eL37 [K02922]
  Gm10913 (100503125): 60S ribosomal protein L29-like [K02905]
  Rpl5 (100503670): large ribosomal subunit protein uL18 [K02932]
  Gm21571 (100862223): 40S ribosomal protein S12-like [K02951]
  Gm5116 (101056169): 60S ribosomal protein L23a-like [K02893]
  Gm13149 (102631940): 60S acidic ribosomal protein P1-like [K02942]
  Gm5928 (102631952): ubiquitin-40S ribosomal protein S27a-like [K02977]
  Gm8062 (102632224): 60S ribosomal protein L17-like [K02880]
  Rpl17-ps8 (102632403): 60S ribosomal protein L17-like [K02880]
  Gm5329 (102633076): 60S ribosomal protein L23a-like [K02893]
  Gm12770 (102633800): 60S ribosomal protein L23a-like [K02893]
  Gm6025 (102634082): 60S ribosomal protein L38-like
  Gm29627 (102635284): 60S ribosomal protein L23a-like [K02893]
  Gm15067 (102635960): 60S ribosomal protein L39-like [K02924]
  Gm6003 (102637838): 60S ribosomal protein L23a-like [K02893]
  Gm15793 (102640707): 60S ribosomal protein L12-like [K02870]
  Gm39147 (105243147): 60S ribosomal protein L29-like [K02905]
  Gm45855 (108167548): 40S ribosomal protein S2-like [K02981]
  Gm50601 (108167553): 40S ribosomal protein S2-like [K02981]
  Gm17415 (108167670): 60S ribosomal protein L7a-like [K02936]
  Gm20620 (108167695): 40S ribosomal protein S29-like [K02980]
  Gm46142 (108167705): 60S ribosomal protein L21-like [K02889]
  Gm8112 (108167775): 60S ribosomal protein L23a-like [K02893]
  Gm11703 (108167871): 60S ribosomal protein L21-like [K02889]
  Gm12712 (108167910): 60S ribosomal protein L7a-like [K02936]
  Gm46415 (108168084): 60S ribosomal protein L30-like [K02908]
  Gm5451 (108168114): 60S ribosomal protein L9-like [K02940]
  Gm46442 (108168140): 60S ribosomal protein L23a-like [K02893]
  Gm5459 (108168145): 60S ribosomal protein L7a-like [K02936]
  Gm46494 (108168211): 40S ribosomal protein S21-like [K02971]
  Gm5218 (108168218): 60S ribosomal protein L29-like [K02905]
  Gm46546 (108168279): 40S ribosomal protein S21-like [K02971]
  Gm17669 (108168363): 60S ribosomal protein L29-like [K02905]
  Gm14577 (108168462): 40S ribosomal protein S27-like [K02978]
  Gm14816 (108168471): 60S ribosomal protein L37-like
  Gm13653 (108168770): 60S ribosomal protein L21-like [K02889]
  Gm11686 (108168799): 60S ribosomal protein L35a-like [K02917]
  Gm14279 (108168809): uncharacterized protein Gm14279 [K02917]
  Gm14439 (108168824): 60S ribosomal protein L27a-like [K02900]
  Gm13981 (108168832): 60S ribosomal protein L27a-like [K02900]
  Gm12643 (108169000): 40S ribosomal protein S25-like [K02975]
  Gm42935 (108169040): 60S ribosomal protein L39-like
  Gm15682 (108169053): 60S ribosomal protein L21-like [K02889]
  Gm43247 (108169063): 60S ribosomal protein L21-like [K02889]
  Gm6139 (108169072): 40S ribosomal protein S2-like [K02981]
  Gm6272 (108169117): 40S ribosomal protein S29-like [K02980]
  Gm44803 (108169156): 40S ribosomal protein S29-like [K02980]
  Gm10420 (108169197): 40S ribosomal protein S2-like [K02981]
  C7 (109828): complement component C7 precursor [K03996]
  Fgb (110135): fibrinogen beta chain preproprotein [K03904]
  C8b (110382): complement component C8 beta chain isoform 1 preproprotein [K03998]
  Rpl10 (110954): large ribosomal subunit protein uL16 [K02866]
  Ace (11421): angiotensin-converting enzyme isoform 1 precursor [K01283; EC 3.4.15.1]
  Rpl31 (114641): large ribosomal subunit protein eL31 [K02910]
  Adam17 (11491): disintegrin and metalloproteinase domain-containing protein 17 isoform 1 preproprotein [K06059; EC 3.4.24.86]
  Cfd (11537): complement factor D isoform 1 preproprotein [K01334; EC 3.4.21.46]
  Gm8940 (115486883): 60S ribosomal protein L29-like [K02905]
  Rpl27a-ps4 (115488170): 60S ribosomal protein L27a-like [K02900]
  Gm53232 (115489397): 60S acidic ribosomal protein P1-like [K02942]
  Gm13194 (115489434): 60S ribosomal protein L36a-like [K02929]
  Agtr1a (11607): type-1 angiotensin II receptor A [K04166]
  Agtr1b (11608): type-1 angiotensin II receptor B [K04166]
  Rplp0 (11837): large ribosomal subunit protein uL10 [K02941]
  118567485: 60S ribosomal protein L23a-like [K02893]
  Gm53596 (118567798): 60S ribosomal protein L17-like [K02880]
  Gm57817 (118568219): 60S ribosomal protein L35a-like [K02917]
  118568281: 40S ribosomal protein S24-like [K02974]
  118568354: 60S ribosomal protein L17-like [K02880]
  118568368: 60S ribosomal protein L24-like [K02896]
  118568567: 60S ribosomal protein L13-like [K02873]
  118568637: 60S ribosomal protein L13-like [K02873]
  C1qa (12259): complement C1q subcomponent subunit A precursor [K03986]
  C1qb (12260): complement C1q subcomponent subunit B precursor [K03987]
  C1qc (12262): complement C1q subcomponent subunit C precursor [K03988]
  C2 (12263): complement C2 preproprotein [K01332; EC 3.4.21.43]
  C3 (12266): complement C3 preproprotein [K03990]
  C3ar1 (12267): C3a anaphylatoxin chemotactic receptor [K04009]
  C4b (12268): complement C4-B precursor [K03989]
  C5ar1 (12273): C5a anaphylatoxin chemotactic receptor 1 [K04010]
  C6 (12274): complement component C6 precursor [K03995]
  C9 (12279): complement component C9 isoform 1 precursor [K04000]
  Casp1 (12362): caspase-1 [K01370; EC 3.4.22.36]
  Chuk (12675): inhibitor of nuclear factor kappa-B kinase subunit alpha isoform 2 [K04467; EC 2.7.11.10]
  Csf2 (12981): granulocyte-macrophage colony-stimulating factor precursor [K05427]
  Csf3 (12985): granulocyte colony-stimulating factor precursor [K05423]
  Cybb (13058): cytochrome b-245 heavy chain [K21421; EC 1.-.-.-]
  Egfr (13649): epidermal growth factor receptor isoform 1 precursor [K04361; EC 2.7.10.1]
  F13b (14060): coagulation factor XIII B chain precursor [K03906]
  F2 (14061): prothrombin preproprotein [K01313; EC 3.4.21.5]
  Fau (14109): ubiquitin-like FUBI-ribosomal protein eS30 fusion protein [K02983]
  Fcgr3 (14131): low affinity immunoglobulin gamma Fc region receptor III isoform 2 precursor [K06472]
  Fga (14161): fibrinogen alpha chain isoform 1 preproprotein [K03903]
  Fos (14281): protein c-Fos [K04379]
  Tlr3 (142980): toll-like receptor 3 precursor [K05401]
  Cfb (14962): complement factor B isoform 2 precursor [K01335; EC 3.4.21.47]
  Hc (15139): complement C5 preproprotein [K03994]
  Hbegf (15200): proheparin-binding EGF-like growth factor precursor [K08523]
  Cxcl10 (15945): C-X-C motif chemokine 10 precursor [K12671]
  Ifna1 (15962): interferon alpha-1 precursor [K05414]
  Ifna11 (15964): interferon alpha-11 precursor [K05414]
  Ifna2 (15965): interferon alpha-2 precursor [K05414]
  Ifna4 (15967): interferon alpha-4 precursor [K05414]
  Ifna5 (15968): interferon alpha-5 precursor [K05414]
  Ifna6 (15969): interferon alpha-6 precursor [K05414]
  Ifna7 (15970): interferon alpha-7 precursor [K05414]
  Ifna9 (15972): interferon alpha-9 precursor [K05414]
  Ifnab (15974): interferon alpha family, gene B precursor [K05414]
  Ifnar1 (15975): interferon alpha/beta receptor 1 precursor [K05130]
  Ifnar2 (15976): interferon alpha/beta receptor 2 isoform a precursor [K05131]
  Ifnb1 (15977): interferon beta precursor [K05415]
  Ikbkb (16150): inhibitor of nuclear factor kappa-B kinase subunit beta isoform 1 [K07209; EC 2.7.11.10]
  Ikbkg (16151): NF-kappa-B essential modulator isoform 1 [K07210]
  Il12a (16159): interleukin-12 subunit alpha isoform 2 precursor [K05406]
  Il12b (16160): interleukin-12 subunit beta precursor [K05425]
  Il1b (16176): interleukin-1 beta [K04519]
  Irak1 (16179): interleukin-1 receptor-associated kinase 1 isoform 4 [K04730; EC 2.7.11.1]
  Il2 (16183): interleukin-2 precursor [K05429]
  Il6 (16193): interleukin-6 isoform 1 precursor [K05405]
  Il6ra (16194): interleukin-6 receptor subunit alpha isoform 1 precursor [K05055]
  Il6st (16195): interleukin-6 receptor subunit beta precursor [K05060]
  Irf9 (16391): interferon regulatory factor 9 isoform 3 [K04693]
  Jak1 (16451): tyrosine-protein kinase JAK1 isoform 2 [K11217; EC 2.7.10.2]
  Jun (16476): transcription factor Jun [K04448]
  Rpsa (16785): small ribosomal subunit protein uS2 [K02998]
  Rps2 (16898): small ribosomal subunit protein uS5 [K02981]
  Tlr7 (170743): toll-like receptor 7 isoform a precursor [K05404]
  Tlr8 (170744): toll-like receptor 8 isoform 1 precursor [K10170]
  Mas1 (17171): proto-oncogene Mas [K04303]
  Masp1 (17174): mannan-binding lectin serine protease 1 isoform 2 precursor [K03992; EC 3.4.21.-]
  Masp2 (17175): mannan-binding lectin serine protease 2 isoform 1 precursor [K03993; EC 3.4.21.104]
  Mbl1 (17194): mannose-binding protein A precursor [K03991]
  Mbl2 (17195): mannose-binding protein C precursor [K03991]
  Mmp3 (17392): stromelysin-1 preproprotein [K01394; EC 3.4.24.17]
  Mx1 (17857): MX dynamin-like GTPase 1 [K14754]
  Mx2 (17858): MX dynamin-like GTPase 2 [K14754]
  Myd88 (17874): myeloid differentiation primary response protein MyD88 [K04729]
  Nfkb1 (18033): nuclear factor NF-kappa-B p105 subunit isoform 1 [K02580]
  Nfkbia (18035): NF-kappa-B inhibitor alpha [K04734]
  Nfkbib (18036): NF-kappa-B inhibitor beta [K02581]
  Nrp1 (18186): neuropilin-1 isoform 1 precursor [K06724]
  Pik3ca (18706): phosphatidylinositol 4,5-bisphosphate 3-kinase catalytic subunit alpha isoform [K00922; EC 2.7.1.153]
  Pik3cd (18707): phosphatidylinositol 4,5-bisphosphate 3-kinase catalytic subunit delta isoform isoform a [K00922; EC 2.7.1.153]
  Pik3r1 (18708): phosphatidylinositol 3-kinase regulatory subunit alpha isoform 2 [K02649]
  Pik3r2 (18709): phosphatidylinositol 3-kinase regulatory subunit beta isoform 1 [K02649]
  Pik3r3 (18710): phosphatidylinositol 3-kinase regulatory subunit gamma isoform 1 [K02649]
  Prkca (18750): protein kinase C alpha type [K02677; EC 2.7.11.13]
  Prkcb (18751): protein kinase C beta type isoform 2 [K02677, K19662; EC 2.7.11.13, 2.7.11.13]
  Prkcg (18752): protein kinase C gamma type isoform 1 [K19663; EC 2.7.11.13]
  Plcg1 (18803): 1-phosphatidylinositol 4,5-bisphosphate phosphodiesterase gamma-1 [K01116; EC 3.1.4.11]
  Mapk11 (19094): mitogen-activated protein kinase 11 [K04441; EC 2.7.11.24]
  Eif2ak2 (19106): interferon-induced, double-stranded RNA-activated protein kinase [K16195; EC 2.7.11.1]
  Rela (19697): transcription factor p65 isoform 1 [K04735]
  Rpl10a (19896): large ribosomal subunit protein uL1 isoform 2 [K02865]
  Rpl18 (19899): large ribosomal subunit protein eL18 isoform 1 [K02883]
  Rpl19 (19921): large ribosomal subunit protein eL19 isoform 1 [K02885]
  Rpl21 (19933): large ribosomal subunit protein eL21 [K02889]
  Rpl22 (19934): large ribosomal subunit protein eL22 isoform a [K02891]
  Rpl26 (19941): large ribosomal subunit protein uL24 [K02898]
  Rpl27 (19942): large ribosomal subunit protein eL27 [K02901]
  Rpl28 (19943): large ribosomal subunit protein eL28 [K02903]
  Rpl29 (19944): large ribosomal subunit protein eL29 [K02905]
  Rpl30 (19946): large ribosomal subunit protein eL30 [K02908]
  Rpl32 (19951): large ribosomal subunit protein eL32 [K02912]
  Rpl37a (19981): large ribosomal subunit protein eL43 [K02921]
  Rpl36a (19982): large ribosomal subunit protein eL42 [K02929]
  Rpl6 (19988): large ribosomal subunit protein eL6 [K02934]
  Rpl7 (19989): large ribosomal subunit protein uL30 [K02937]
  Rpl9 (20005): large ribosomal subunit protein uL6 [K02940]
  Rps12 (20042): small ribosomal subunit protein eS12 isoform a [K02951]
  Rps14 (20044): small ribosomal subunit protein uS11 [K02955]
  Rps15 (20054): small ribosomal subunit protein uS19 isoform 1 [K02958]
  Rps16 (20055): small ribosomal subunit protein uS9 [K02960]
  Rps17 (20068): small ribosomal subunit protein eS17 [K02962]
  Rps18 (20084): small ribosomal subunit protein uS13 [K02964]
  Rps19 (20085): small ribosomal subunit protein eS19 isoform a [K02966]
  Rps24 (20088): small ribosomal subunit protein eS24 isoform 2 [K02974]
  Rps29 (20090): small ribosomal subunit protein uS14 [K02980]
  Rps3a1 (20091): small ribosomal subunit protein eS1 [K02984]
  Rps4x (20102): small ribosomal subunit protein eS4 isoform 2 [K02987]
  Rps5 (20103): small ribosomal subunit protein uS7 [K02989]
  Rps6 (20104): small ribosomal subunit protein eS6 [K02991]
  Rps7 (20115): small ribosomal subunit protein eS7 [K02993]
  Rps8 (20116): small ribosomal subunit protein eS8 [K02995]
  Ccl12 (20293): C-C motif chemokine 12 precursor [K14624]
  Ccl2 (20296): C-C motif chemokine 2 precursor [K14624]
  Selp (20344): P-selectin precursor [K06496]
  Stat1 (20846): signal transducer and activator of transcription 1 isoform 1 [K11220]
  Stat2 (20847): signal transducer and activator of transcription 2 [K11221]
  Stat3 (20848): signal transducer and activator of transcription 3 isoform 1 [K04692]
  Syk (20963): tyrosine-protein kinase SYK [K05855; EC 2.7.10.2]
  Cgas (214763): cyclic GMP-AMP synthase [K17834; EC 2.7.7.86]
  Gm4796 (216036): 40S ribosomal protein S6-like [K02991]
  Nlrp3 (216799): NACHT, LRR and PYD domains-containing protein 3 [K12800]
  Ace3 (217246): angiotensin-converting enzyme-like protein Ace3 precursor [K01283; EC 3.4.15.1]
  Tlr4 (21898): toll-like receptor 4 precursor [K10160]
  Tnf (21926): tumor necrosis factor isoform 1 [K03156]
  Tnfrsf1a (21937): tumor necrosis factor receptor superfamily member 1A precursor [K03158]
  Traf3 (22031): TNF receptor-associated factor 3 isoform a [K03174]
  Traf6 (22034): TNF receptor-associated factor 6 [K03175; EC 2.3.2.27]
  Rpl13a (22121): large ribosomal subunit protein uL13 [K02872]
  Uba52 (22186): ubiquitin-ribosomal protein eL40 fusion protein precursor [K02927]
  Vwf (22371): von Willebrand factor precursor [K03900]
  Gm4832 (225058): 40S ribosomal protein S24-like [K02974]
  Rsl24d1 (225215): probable ribosome biogenesis protein RLP24 [K02896]
  Mavs (228607): mitochondrial antiviral-signaling protein isoform 1 [K12648]
  Rigi (230073): antiviral innate immune response receptor RIG-I [K12646; EC 5.6.2.6]
  Ifna13 (230396): interferon alpha-13 precursor [K05414]
  Ifna16 (230398): interferon alpha 16 precursor [K05414]
  C8a (230558): complement component C8 alpha chain isoform 1 preproprotein [K03997]
  Plcg2 (234779): 1-phosphatidylinositol 4,5-bisphosphate phosphodiesterase gamma-2 [K05859; EC 3.1.4.11]
  Gm4925 (237433): ribosomal protein S12-like [K02951]
  Rpl10l (238217): large ribosomal subunit protein uL16-like [K02866]
  Oas1g (23960): 2'-5' oligoadenylate synthetase 1G [K14216; EC 2.7.7.84]
  Oas1b (23961): 2'-5' oligoadenylate synthetase 1B [K14216; EC 2.7.7.84]
  Tlr2 (24088): toll-like receptor 2 precursor [K10159]
  Ifna15 (242517): interferon alpha 15 precursor [K05414]
  Ifna12 (242519): interferon alpha-12 precursor [K05414]
  Gm4963 (243302): 40S ribosomal protein S25-like [K02975]
  Oas3 (246727): 2'-5'-oligoadenylate synthase 3 [K14216; EC 2.7.7.84]
  Oas2 (246728): 2'-5'-oligoadenylate synthase 2 isoform 2 [K14216; EC 2.7.7.84]
  Oas1a (246730): 2'-5'-oligoadenylate synthase 1A isoform 1 [K14216; EC 2.7.7.84]
  Map3k7 (26409): mitogen-activated protein kinase kinase kinase 7 isoform A [K04427; EC 2.7.11.25]
  Mapk1 (26413): mitogen-activated protein kinase 1 [K04371; EC 2.7.11.24]
  Mapk10 (26414): mitogen-activated protein kinase 10 isoform 1 [K04440; EC 2.7.11.24]
  Mapk13 (26415): mitogen-activated protein kinase 13 [K04441; EC 2.7.11.24]
  Mapk14 (26416): mitogen-activated protein kinase 14 isoform 1 [K04441; EC 2.7.11.24]
  Mapk3 (26417): mitogen-activated protein kinase 3 [K04371; EC 2.7.11.24]
  Mapk8 (26419): mitogen-activated protein kinase 8 isoform 1 [K04440; EC 2.7.11.24]
  Mapk9 (26420): mitogen-activated protein kinase 9 isoform beta2 [K04440; EC 2.7.11.24]
  Rpl27a (26451): large ribosomal subunit protein uL15 [K02900]
  Irak4 (266632): interleukin-1 receptor-associated kinase 4 [K04733; EC 2.7.11.1]
  Rps15a (267019): small ribosomal subunit protein uS8 [K02957]
  Rpl23a (268449): large ribosomal subunit protein uL23 [K02893]
  Rpl12 (269261): large ribosomal subunit protein uL11 [K02870]
  Rpl8 (26961): large ribosomal subunit protein uL2 [K02938]
  Rpl13 (270106): large ribosomal subunit protein eL13 [K02873]
  Gm5058 (270499): 60S ribosomal protein L23a-like [K02893]
  Rps3 (27050): small ribosomal subunit protein uS3 [K02985]
  Rpl7a (27176): large ribosomal subunit protein eL8 [K02936]
  Rps11 (27207): small ribosomal subunit protein uS17 [K02949]
  Rpl3 (27367): large ribosomal subunit protein uL3 [K02925]
  Rps26 (27370): small ribosomal subunit protein eS26 [K02976]
  Mapk12 (29857): mitogen-activated protein kinase 12 isoform 1 [K04441; EC 2.7.11.24]
  C1s2 (317677): complement C1s-1 subcomponent precursor [K01331; EC 3.4.21.42]
  Rpl17 (319195): large ribosomal subunit protein uL22 isoform a [K02880]
  Gm5215 (383032): 40S ribosomal protein S17-like [K02962]
  Ifna14 (404549): interferon alpha 14 precursor [K05414]
  Rpl6l (432502): 60S ribosomal protein L6-like [K02934]
  Gm5445 (432725): 60S ribosomal protein L21-like [K02889]
  Gm5528 (433319): 60S ribosomal protein L21-like [K02889]
  Gm12816 (433745): 60S ribosomal protein L3-like [K02925]
  Rps12-ps11 (434843): 40S ribosomal protein S12-like [K02951]
  Tmprss2 (50528): transmembrane protease serine 2 [K09633; EC 3.4.21.122]
  C1s1 (50908): complement C1s-1 subcomponent precursor [K01331; EC 3.4.21.42]
  C1ra (50909): complement C1r-A subcomponent precursor [K01330; EC 3.4.21.41]
  Rps28 (54127): small ribosomal subunit protein eS28 [K02979]
  Irf3 (54131): interferon regulatory factor 3 [K05411]
  Rpl36 (54217): large ribosomal subunit protein eL36 [K02920]
  Tyk2 (54721): non-receptor tyrosine-protein kinase TYK2 isoform 2 [K11219; EC 2.7.10.2]
  Rplp1 (56040): large ribosomal subunit protein P1 [K02942]
  Adar (56417): double-stranded RNA-specific adenosine deaminase isoform 3 [K12968; EC 3.5.4.37]
  Tbk1 (56480): serine/threonine-protein kinase TBK1 [K05410; EC 2.7.11.10]
  Ikbke (56489): inhibitor of nuclear factor kappa-B kinase subunit epsilon [K07211; EC 2.7.11.10]
  Rps27 (57294): small ribosomal subunit protein eS27 [K02978]
  Rpl35a (57808): large ribosomal subunit protein eL33 [K02917]
  Rpl34-ps1 (619547): ribosomal protein L34, pseudogene 1 [K02915]
  Gm6109 (619883): 60S ribosomal protein L30-like [K02908]
  Rpl32l (621697): ribosomal protein L32-like [K02912]
  Gm6436 (623505): 40S ribosomal protein S18-like
  C4a (625018): complement C4A (Rodgers blood group) [K03989]
  Gm6570 (625281): uncharacterized protein LOC625281 [K02908]
  Rps12-ps16 (626048): 40S ribosomal protein S12-like [K02951]
  Gm6988 (629595): 40S ribosomal protein S25-like [K02975]
  Rpl23 (65019): large ribosomal subunit protein uL14 [K02894]
  Rpl3l (66211): large ribosomal subunit protein uL3-like isoform 1 [K02925]
  Rps23 (66475): small ribosomal subunit protein uS12 [K02973]
  Rpl15 (66480): large ribosomal subunit protein eL15 [K02877]
  Rps21 (66481): small ribosomal subunit protein eS21 [K02971]
  Rpl36al (66483): 60S ribosomal protein L36a-like [K02929]
  Rpl35 (66489): large ribosomal subunit protein uL29 [K02918]
  Gm7429 (664969): uncharacterized protein LOC664969 [K02908]
  Rps12-ps12 (665463): 40S ribosomal protein S12-like [K02951]
  Rps12-ps15 (665522): 40S ribosomal protein S12-like [K02951]
  Rpl31-ps12 (665562): uncharacterized protein LOC665562 [K02910]
  Rps12-ps13 (665579): 40S ribosomal protein S12-like [K02951]
  Rps12-ps14 (665611): 40S ribosomal protein S12-like [K02951]
  Gm8137 (666501): 60S ribosomal protein L23a-like [K02893]
  Gm8158 (666548): 60S ribosomal protein L23a-like [K02893]
  Gm13144 (666574): 60S acidic ribosomal protein P1-like [K02942]
  Gm8264 (666738): 60S ribosomal protein L23a-like [K02893]
  Gm8290 (666790): 60S ribosomal protein L23a-like [K02893]
  C1rb (667277): complement C1r-B subcomponent precursor [K01330; EC 3.4.21.41]
  Gm8618 (667414): 40S ribosomal protein S23-like [K02973]
  Gm9156 (668411): 60S ribosomal protein L23a-like [K02893]
  Gm9372 (668809): 40S ribosomal protein S23-like [K02973]
  Gm12508 (670211): 60S ribosomal protein L29-like [K02905]
  Rpl11 (67025): large ribosomal subunit protein uL5 [K02868]
  Rps12-ps10 (670832): 40S ribosomal protein S12-like [K02951]
  Rps10 (67097): small ribosomal subunit protein eS10 isoform 1 [K02947]
  Rpl14 (67115): large ribosomal subunit protein eL14 [K02875]
  Rps12-ps24 (671641): 40S ribosomal protein S12-like [K02951]
  Rplp2 (67186): large ribosomal subunit protein P2 isoform a [K02943]
  Rpl39 (67248): large ribosomal subunit protein eL39 [K02924]
  Rpl37 (67281): large ribosomal subunit protein eL37 [K02922]
  Rps20 (67427): small ribosomal subunit protein uS10 [K02969]
  Rpl38 (67671): large ribosomal subunit protein eL38 [K02923]
  Rpl4 (67891): large ribosomal subunit protein uL4 [K02930]
  Rps27l (67941): small ribosomal subunit protein eS27-like isoform 2 [K02978]
  Rpl41 (67945): large ribosomal subunit protein eL41 [K02928]
  Rpl22l1 (68028): ribosomal protein eL22-like 1 isoform 1 [K02891]
  Rps13 (68052): small ribosomal subunit protein uS15 [K02953]
  Rpl39l (68172): large ribosomal subunit protein eL39-like [K02924]
  Rpl24 (68193): large ribosomal subunit protein eL24 [K02896]
  Rpl34 (68436): large ribosomal subunit protein eL34 [K02915]
  Tab2 (68652): TGF-beta-activated kinase 1 and MAP3K7-binding protein 2 [K04404]
  C8g (69379): complement component C8 gamma chain isoform 1 precursor [K03999]
  Ace2 (70008): angiotensin-converting enzyme 2 precursor [K09708; EC 3.4.17.23]
  Ifih1 (71586): interferon-induced helicase C domain-containing protein 1 isoform 1 [K12647; EC 5.6.2.6]
  Sting1 (72512): stimulator of interferon genes protein isoform 1 [K12654]
  F13a1 (74145): coagulation factor XIII A chain [K03917; EC 2.3.2.13]
  Pik3cb (74769): phosphatidylinositol 4,5-bisphosphate 3-kinase catalytic subunit beta isoform [K00922; EC 2.7.1.153]
  Rps25 (75617): small ribosomal subunit protein eS25 [K02975]
  Rpl18a (76808): large ribosomal subunit protein eL20 [K02882]
  Rps9 (76846): small ribosomal subunit protein uS4 isoform 1 [K02997]
  Rps27a (78294): ubiquitin-ribosomal protein eS31 fusion protein precursor [K02977]
  Mmp1a (83995): interstitial collagenase A preproprotein [K01388; EC 3.4.24.7]
  Mmp1b (83996): interstitial collagenase B preproprotein [K01388; EC 3.4.24.7]
  Fgg (99571): fibrinogen gamma chain isoform 1 precursor [K03905]
